Multi-process regulation > phosphatidylinositol and inositol phosphate system > biosynthesis > lyso-phosphatidylinositol acyltransferase (LPIAT)
Sorghum bicolor, MapMan bin assignment (PLAZA 5.0)

Identifier: 27.5.1.2
Parent bin: Multi-process regulation > phosphatidylinositol and inositol phosphate system > biosynthesis

Genes assigned to this bin (1):
- LOC110433399 (tafazzin)
